N-acetylneuraminate degradation in Streptomyces morookaense

Class: Amino-sugar metabolism. Proteins placed by automatic annotation (unreviewed entries).

Sub-pathway: D-fructose 6-phosphate from N-acetylneuraminate
Step 5 of 5: glucosamine-6-phosphate deaminase (EC 3.5.99.6). Genes: nagB (HG542_22585, A0A7Y7B7T3)
  alpha-D-glucosamine 6-phosphate + H2O = beta-D-fructose 6-phosphate + NH4(+) [RHEA:12172]
